L-phenylalanine degradation in Talaromyces pinophilus

Class: Amino-acid degradation. Proteins placed by automatic annotation (unreviewed entries).

Sub-pathway: acetoacetate and fumarate from L-phenylalanine
Step 6 of 6: fumarylacetoacetase (EC 3.7.1.2). Genes: TCE0_044f17630 (A0A478ECS5), TCE0_018f05530 (A0A510NW10), TCE0_015f01952 (A0A6V8GZX8)
  4-fumarylacetoacetate + H2O = acetoacetate + fumarate + H(+) [RHEA:10244]

Not placed at a step:
Other members. Genes: TCE0_047r17754 (A0A0B8N4V0), TCE0_043r15482 (A0A0B8N5I7), TCE0_047f17756 (A0A0B8N6F8), TCE0_047r17935 (A0A0B8N6N5), TCE0_018r05528 (A0A510NW04), TCE0_013f01286 (A0A698XLW2), TCE0_015r01945 (A0A6V8GZA2), TCE0_015f02494 (A0A6V8H094), TCE0_015f01946 (A0A6V8H0C0), TCE0_033r08700 (A0A6V8H9X1), TCE0_042f15052 (A0A6V8HJG0)
